Bacterial secretion system - Streptomyces rubrolavendulae
KEGG pathway srn03070
Organism: Streptomyces rubrolavendulae (Prokaryotes > Bacteria > Actinomycetota > Streptomyces)
Projected from a reference pathway through KEGG orthologs, so not all of it need apply to this organism.
Class: Environmental Information Processing > Membrane transport

Gram-negative bacteria secrete a wide range of proteins whose functions include biogenesis of organelles, such as pilli and flagella, nutrient acquisition, virulence, and efflux of drugs and other toxins. Six distinct secretion systems have been shown to mediate protein export through the inner and outer membranes of Gram-negative bacteria. These pathways are highly conserved throughout the Gram-negative bacterial species. In Gram-positive bacteria, secreted proteins are commonly translocated across the single membrane by the Sec pathway or the two-arginine (Tat) pathway.

Genes
  A4G23_00760: preprotein translocase subunit SecD [K03072]
  A4G23_04784: bifunctional preprotein translocase subunit SecD/SecF [K12257]
  A4G23_00759: preprotein translocase subunit SecF [K03074]
  A4G23_03314: preprotein translocase subunit SecE [K03073]
  A4G23_01154: preprotein translocase subunit SecG [K03075]
  A4G23_03388: preprotein translocase subunit SecY [K03076]
  A4G23_00761: preprotein translocase subunit YajC [K03210]
  yidC (A4G23_02743): Membrane protein insertase YidC [K03217]
  misCA (A4G23_01902): Membrane protein insertase MisCA precursor [K03217]
  A4G23_02004: preprotein translocase subunit SecA [K03070; EC 7.4.2.8]
  ftsY (A4G23_04142): Signal recognition particle receptor FtsY [K03110]
  ffh (A4G23_04148): Signal recognition particle protein [K03106; EC 3.6.5.4]
  A4G23_00306: twin arginine translocase protein A [K03116]
  tatA (A4G23_00866): Sec-independent protein translocase protein TatA [K03116]
  A4G23_03763: sec-independent translocase [K03117]
  tatC (A4G23_00865): Sec-independent protein translocase protein TatC [K03118]
